A KEGG organism pathway
Organism: Methanosarcina sediminis Mfa9
Derived from the reference map by orthology, which does not show that the pathway is active here.
Only part of this genome's gene assignments is listed here.

[Reactions]
* 1-(5-Phospho-D-ribosyl)-ATP => Phosphoribosyl-AMP. 1-(5-Phospho-D-ribosyl)-ATP + H2O <=> Phosphoribosyl-AMP + Diphosphate (R04035, EC 3.6.1.31). Catalysed by phosphoribosyl-ATP pyrophosphohydrolase: hisE (ACSAZK_15595).
* 3-(Imidazol-4-yl)-2-oxopropyl phosphate <=> L-Histidinol phosphate. L-Histidinol phosphate + 2-Oxoglutarate <=> 3-(Imidazol-4-yl)-2-oxopropyl phosphate + L-Glutamate (R03243, EC 2.6.1.9). Catalysed by histidinol-phosphate aminotransferase: hisC (ACSAZK_10535).
* L-Histidinol => L-Histidinal. L-Histidinol + NAD+ <=> L-Histidinal + NADH + H+ (R03012, EC 1.1.1.23). Catalysed by histidinol dehydrogenase: hisD (ACSAZK_14720).
* L-Histidinal => L-Histidine. L-Histidinal + H2O + NAD+ <=> L-Histidine + NADH + H+ (R01163, EC 1.1.1.23). Catalysed by histidinol dehydrogenase: hisD.

Name of this pathway: Histidine metabolism - Methanosarcina sediminis Mfa9
KEGG pathway msds00340
Class: Metabolism > Amino acid metabolism
